Organism: Vulpes vulpes. Proteins placed by automatic annotation (unreviewed entries).

Sub-pathway: 5-aminolevulinate from glycine
Step 1 of 1: 5-aminolevulinate synthase (EC 2.3.1.37). Genes: ALAS1 (A0A3Q7RB98), ALAS2 (A0A3Q7RRQ4)
  succinyl-CoA + glycine + H(+) = 5-aminolevulinate + CO2 + CoA [RHEA:12921]

Sub-pathway: coproporphyrinogen-III from 5-aminolevulinate
Step 1 of 4: porphobilinogen synthase (EC 4.2.1.24). Genes: ALAD (A0A3Q7SS91)
  2 5-aminolevulinate = porphobilinogen + 2 H2O + H(+) [RHEA:24064]
Step 2 of 4: hydroxymethylbilane synthase (EC 2.5.1.61). Genes: HMBS (A0A3Q7S6M4)
  4 porphobilinogen + H2O = hydroxymethylbilane + 4 NH4(+) [RHEA:13185]
Step 4 of 4: uroporphyrinogen decarboxylase (EC 4.1.1.37). Genes: UROD (A0A3Q7RQB5)
  uroporphyrinogen III + 4 H(+) = coproporphyrinogen III + 4 CO2 [RHEA:19865]
  uroporphyrinogen I + 4 H(+) = coproporphyrinogen I + 4 CO2 [RHEA:31239]

Sub-pathway: protoporphyrin-IX from protoporphyrinogen-IX
Step 1 of 1: protoporphyrinogen oxidase (EC 1.3.3.4). Genes: PPOX (A0A3Q7R9A9)
  protoporphyrinogen IX + 3 O2 = protoporphyrin IX + 3 H2O2 [RHEA:25576]

Pathway: protoporphyrin-IX biosynthesis (porphyrin-containing compound metabolism) in Vulpes vulpes.
